# Galactose metabolism - Nicotiana tabacum (common tobacco)
KEGG pathway nta00052
Organism: Nicotiana tabacum (common tobacco) (Eukaryotes > Plants > Eudicots > Nightshade family)
Genes are placed on KEGG's reference pathway by orthology. The organism may not use every step.
Class: Metabolism > Carbohydrate metabolism

## Galactose degradation, Leloir pathway, galactose => alpha-D-glucose-1P (module M00632, partly present)
1) D-Galactose <=> alpha-D-Galactose (R10619, EC 5.1.3.3). Catalysed by aldose 1-epimerase: 107787170, 107787172, 107787173, 107787174, GP40 (107787175), 107788085, NCAPP1 (107788423), 107788424, 107788425, 107788426, 107788427, 107788802, 107802567, 107806061, 107829645, 142179590.
2) alpha-D-Galactose => alpha-D-Galactose 1-phosphate. Reaction R01092. No gene is listed for this step.
3) alpha-D-Galactose 1-phosphate + UDP-glucose <=> UDP-alpha-D-galactose + D-Glucose 1-phosphate. UDP-glucose + alpha-D-Galactose 1-phosphate <=> D-Glucose 1-phosphate + UDP-alpha-D-galactose (R00955, EC 2.7.7.12). Catalysed by UDPglucose--hexose-1-phosphate uridylyltransferase: 107777775, 107814254.
4) UDP-alpha-D-galactose <=> UDP-glucose. UDP-glucose <=> UDP-alpha-D-galactose (R00291, EC 5.1.3.2). Catalysed by UDP-glucose 4-epimerase: 107775041, 107781891, 107782117, 107806902, 107807145, 107827456.

## Further reactions
* D-Tagatose 6-phosphate <=> D-Tagatose 1,6-bisphosphate. D-Tagatose 6-phosphate + ATP <=> D-Tagatose 1,6-bisphosphate + ADP (R03236, EC 2.7.1.11). Catalysed by 6-phosphofructokinase 1: 107760272, 107764603, 107775098, 107776410, 107781978, 107782306, 107798504, 107800470, 107810931, 107811143, 107812275, 107822128, 107823142.
* D-Tagatose 6-phosphate <=> D-Tagatose 1,6-bisphosphate. CTP + D-Tagatose 6-phosphate <=> CDP + D-Tagatose 1,6-bisphosphate (R03237, EC 2.7.1.11). Catalysed by 6-phosphofructokinase 1: 107760272, 107764603, 107775098, 107776410, 107781978, 107782306, 107798504, 107800470, 107810931, 107811143, 107812275, 107822128, 107823142.
* D-Tagatose 6-phosphate <=> D-Tagatose 1,6-bisphosphate. UTP + D-Tagatose 6-phosphate <=> UDP + D-Tagatose 1,6-bisphosphate (R03238, EC 2.7.1.11). Catalysed by 6-phosphofructokinase 1: 107760272, 107764603, 107775098, 107776410, 107781978, 107782306, 107798504, 107800470, 107810931, 107811143, 107812275, 107822128, 107823142.
* D-Tagatose 6-phosphate <=> D-Tagatose 1,6-bisphosphate. ITP + D-Tagatose 6-phosphate <=> IDP + D-Tagatose 1,6-bisphosphate (R03239, EC 2.7.1.11). Catalysed by 6-phosphofructokinase 1: 107760272, 107764603, 107775098, 107776410, 107781978, 107782306, 107798504, 107800470, 107810931, 107811143, 107812275, 107822128, 107823142.
* alpha-D-Galactose 1-phosphate <=> UDP-alpha-D-galactose. UTP + alpha-D-Galactose 1-phosphate <=> Diphosphate + UDP-alpha-D-galactose (R00502, EC 2.7.7.64). Catalysed by UDP-sugar pyrophosphorylase: 107804078, 107808766.
* Lactose => alpha-D-Glucose + D-Galactose. Lactose + H2O <=> alpha-D-Glucose + D-Galactose (R01678, EC 3.2.1.23). Catalysed by beta-galactosidase: 107783362, 107805179; beta-galactosidase: 107767083, 107787323.
* alpha-D-Glucose <=> alpha-D-Glucose 6-phosphate. ATP + alpha-D-Glucose <=> ADP + alpha-D-Glucose 6-phosphate (R01786, EC 2.7.1.1). Catalysed by hexokinase: Hxk3 (107766493), Hxk4b (107770541), 107780856, 107787915, Hxk6 (107788280), Hxk2 (107790581), Hxk1 (107797523), 107803594, Hxk1a (107807808), Hxk4a (107810082), 107816110, 107819667.
* Galactan => D-Galactose. Galactan + H2O <=> D-Galactose + Galactan (R01105, EC 3.2.1.23). Catalysed by beta-galactosidase: 107783362, 107805179.
* UDP-alpha-D-galactose => alpha-D-Galactosyl-(1->3)-1D-myo-inositol. UDP-alpha-D-galactose + myo-Inositol <=> UDP + alpha-D-Galactosyl-(1->3)-1D-myo-inositol (R01192, EC 2.4.1.123). Catalysed by inositol 3-alpha-galactosyltransferase: 107763259, 107771092, 107783847, 107789984, GolS1 (107794006), 107812124, 107814672, GolS (107821202).
* alpha-D-Galactosyl-(1->3)-1D-myo-inositol <=> D-Galactose + myo-Inositol. alpha-D-Galactosyl-(1->3)-1D-myo-inositol + H2O <=> myo-Inositol + D-Galactose (R01194, EC 3.2.1.22). Catalysed by alpha-galactosidase: 107769425, 107770900, 107779897, 107793428, 107798945, 107801489, 107830401, 107831499, 107831502.
* Sucrose + alpha-D-Galactosyl-(1->3)-1D-myo-inositol => Raffinose. alpha-D-Galactosyl-(1->3)-1D-myo-inositol + Sucrose <=> myo-Inositol + Raffinose (R02411, EC 2.4.1.82). Catalysed by raffinose synthase: 107768816, 107772596, 107773108, 107781493, 107781630, 107810250, 107818824.
* Raffinose => Sucrose. Raffinose + H2O <=> D-Galactose + Sucrose (R01103, EC 3.2.1.22). Catalysed by alpha-galactosidase: 107769425, 107770900, 107779897, 107793428, 107798945, 107801489, 107830401, 107831499, 107831502.
* Sucrose => D-Glucose + D-Fructose. Sucrose + H2O <=> D-Fructose + D-Glucose (R00801, EC 3.2.1.20, 3.2.1.26). Catalysed by alpha-glucosidase: 107759721, 107763450, 107784100; beta-fructofuranosidase: 107762144, 107762439, 107765510, vi (107770131), 107773730, 107773859, Nin88 (107773961), 107790874, 107798454, 107801926, 107804620, 107807993, Ntbfruc1 (107808557), 107810155, 107826281, NtINV (107829060), 107829669.
* Raffinose => Melibiose. Raffinose + H2O <=> Melibiose + D-Fructose (R02410, EC 3.2.1.26). Catalysed by beta-fructofuranosidase: 107762144, 107762439, 107765510, vi, 107773730, 107773859, Nin88, 107790874, 107798454, 107801926, 107804620, 107807993, Ntbfruc1, 107810155, 107826281, NtINV, 107829669.
* Melibiose => D-Galactose + D-Glucose. Melibiose + H2O <=> D-Galactose + D-Glucose (R01101, EC 3.2.1.22). Catalysed by alpha-galactosidase: 107769425, 107770900, 107779897, 107793428, 107798945, 107801489, 107830401, 107831499, 107831502.
* Stachyose => D-Galactose + Raffinose. Stachyose + H2O <=> Raffinose + D-Galactose (R03634, EC 3.2.1.22). Catalysed by alpha-galactosidase: 107769425, 107770900, 107779897, 107793428, 107798945, 107801489, 107830401, 107831499, 107831502.
* Stachyose => D-Gal alpha 1->6D-Gal alpha 1->6D-Glucose. Stachyose + H2O <=> D-Gal alpha 1->6D-Gal alpha 1->6D-Glucose + D-Fructose (R03635, EC 3.2.1.26). Catalysed by beta-fructofuranosidase: 107762144, 107762439, 107765510, vi, 107773730, 107773859, Nin88, 107790874, 107798454, 107801926, 107804620, 107807993, Ntbfruc1, 107810155, 107826281, NtINV, 107829669.
* D-Gal alpha 1->6D-Gal alpha 1->6D-Glucose => Melibiose + D-Galactose. D-Gal alpha 1->6D-Gal alpha 1->6D-Glucose + H2O <=> D-Galactose + Melibiose (R05549, EC 3.2.1.22). Catalysed by alpha-galactosidase: 107769425, 107770900, 107779897, 107793428, 107798945, 107801489, 107830401, 107831499, 107831502.
* D-Glucose 1-phosphate <=> UDP-glucose. UTP + D-Glucose 1-phosphate <=> Diphosphate + UDP-glucose (R00289, EC 2.7.7.64, 2.7.7.9). Catalysed by UTP--glucose-1-phosphate uridylyltransferase: 107779796, 107804975, 107807768, 107810120, 107819480, NtUGPase (107821280); UDP-sugar pyrophosphorylase: 107804078, 107808766.
* D-Glucose 1-phosphate <=> alpha-D-Glucose 6-phosphate (R00959, EC 5.4.2.2). Catalysed by phosphoglucomutase: NtPPGM (107761864), 107781369, 107782098, 107794375, 107798006, 107832007.
* 3-beta-D-Galactosyl-sn-glycerol <=> Glycerol + D-Galactose. 3-beta-D-Galactosyl-sn-glycerol + H2O <=> D-Galactose + Glycerol (R01104, EC 3.2.1.22). Catalysed by alpha-galactosidase: 107769425, 107770900, 107779897, 107793428, 107798945, 107801489, 107830401, 107831499, 107831502.
* Epimelibiose <=> D-Mannose + D-Galactose. Epimelibiose + H2O <=> D-Mannose + D-Galactose (R01329, EC 3.2.1.22). Catalysed by alpha-galactosidase: 107769425, 107770900, 107779897, 107793428, 107798945, 107801489, 107830401, 107831499, 107831502.
* Melibiitol <=> D-Sorbitol + D-Galactose. Melibiitol + H2O <=> D-Sorbitol + D-Galactose (R02926, EC 3.2.1.22). Catalysed by alpha-galactosidase: 107769425, 107770900, 107779897, 107793428, 107798945, 107801489, 107830401, 107831499, 107831502.
